Organism: Tomitella fengzijianii HY188, genome GCF_007559025.1 (Actinomycetota); 7 of 16 orthologous groups of one pathway present.

- RpoA, DNA-directed RNA polymerase, alpha subunit/40 kD subunit (COG0202): FO059_RS03915 (WP_143906534.1, 346 aa)
- RpoB, DNA-directed RNA polymerase, beta subunit/140 kD subunit (COG0085): FO059_RS03415 (WP_143906359.1, 1163 aa)
- RpoC, DNA-directed RNA polymerase, beta' subunit/160 kD subunit (COG0086): FO059_RS03420 (WP_143906361.1, 1326 aa)
- RpoD, DNA-directed RNA polymerase, sigma subunit (sigma70/sigma32) (COG0568): FO059_RS10055 (WP_143908457.1, 431 aa), FO059_RS10100 (WP_143908471.1, 328 aa)
- RpoE, DNA-directed RNA polymerase specialized sigma subunit, sigma24 family (COG1595): FO059_RS00870 (WP_143905574.1, 326 aa), FO059_RS04150 (WP_143906616.1, 201 aa), FO059_RS04345 (WP_143906669.1, 302 aa), FO059_RS07710 (WP_268968814.1, 250 aa), FO059_RS11500 (WP_143908903.1, 309 aa), FO059_RS13510 (WP_143909522.1, 328 aa), FO059_RS13815 (WP_233266737.1, 269 aa), FO059_RS14580 (WP_233266634.1, 199 aa), FO059_RS17875 (WP_233266982.1, 188 aa)
- RpoZ, DNA-directed RNA polymerase, subunit K/omega (COG1758): FO059_RS09125 (WP_235671084.1, 100 aa)
- FliA, DNA-directed RNA polymerase specialized sigma subunit (COG1191): FO059_RS08440 (WP_143907939.1, 260 aa)
Not found in this genome: RpoE (COG3343), RpoEps (COG5503), RpoF (COG1460), RpoN (COG1508), RPB5 (COG2012), RPB7 (COG1095), RPB9 (COG1594), RPB11 (COG1761), RPC10 (COG1996)

Pathway or system: RNA polymerase.
